Regulon: WALNUT_00014601 targets
Species: Juglans regia
Database: PlantRegMap
Method: promoter scan with the factor's binding motif, no further support

Genes with the motif in their promoter (204):
WALNUT_00000167, WALNUT_00000212, WALNUT_00000298, WALNUT_00000330, WALNUT_00000672, WALNUT_00000822, WALNUT_00000978, WALNUT_00001121, WALNUT_00001345, WALNUT_00001446, WALNUT_00001535, WALNUT_00001659, WALNUT_00001848, WALNUT_00001988, WALNUT_00002024, WALNUT_00002044, WALNUT_00002325, WALNUT_00002424, WALNUT_00002442, WALNUT_00002574, WALNUT_00002763, WALNUT_00003096, WALNUT_00003168, WALNUT_00003345, WALNUT_00003534,
WALNUT_00003628, WALNUT_00003649, WALNUT_00004112, WALNUT_00004196, WALNUT_00004354, WALNUT_00004382, WALNUT_00004885, WALNUT_00004995, WALNUT_00005212, WALNUT_00005385, WALNUT_00005473, WALNUT_00005554, WALNUT_00005675, WALNUT_00005787, WALNUT_00006040, WALNUT_00006060, WALNUT_00006275, WALNUT_00006285, WALNUT_00006555, WALNUT_00006576, WALNUT_00006812, WALNUT_00007009, WALNUT_00007063, WALNUT_00007064, WALNUT_00007192,
WALNUT_00007398, WALNUT_00007495, WALNUT_00007582, WALNUT_00007861, WALNUT_00007942, WALNUT_00008047, WALNUT_00008124, WALNUT_00008255, WALNUT_00008356, WALNUT_00008377, WALNUT_00008493, WALNUT_00008592, WALNUT_00008599, WALNUT_00008604, WALNUT_00008644, WALNUT_00008758, WALNUT_00008792, WALNUT_00008930, WALNUT_00009179, WALNUT_00009180, WALNUT_00009182, WALNUT_00009310, WALNUT_00009558, WALNUT_00009644, WALNUT_00009891,
WALNUT_00009941, WALNUT_00010026, WALNUT_00010319, WALNUT_00010485, WALNUT_00010549, WALNUT_00010630, WALNUT_00010810, WALNUT_00011375, WALNUT_00011391, WALNUT_00011493, WALNUT_00011671, WALNUT_00011759, WALNUT_00012260, WALNUT_00012510, WALNUT_00012612, WALNUT_00012808, WALNUT_00012811, WALNUT_00012852, WALNUT_00012896, WALNUT_00013080, WALNUT_00013189, WALNUT_00013319, WALNUT_00013334, WALNUT_00013444, WALNUT_00013739,
WALNUT_00014118, WALNUT_00014333, WALNUT_00014539, WALNUT_00014639, WALNUT_00014755, WALNUT_00014767, WALNUT_00014919, WALNUT_00015100, WALNUT_00015280, WALNUT_00015737, WALNUT_00016136, WALNUT_00016173, WALNUT_00016579, WALNUT_00016891, WALNUT_00016910, WALNUT_00016937, WALNUT_00016987, WALNUT_00017169, WALNUT_00017220, WALNUT_00017574, WALNUT_00018031, WALNUT_00018403, WALNUT_00018431, WALNUT_00018469, WALNUT_00018868,
WALNUT_00019043, WALNUT_00019090, WALNUT_00019209, WALNUT_00019424, WALNUT_00019809, WALNUT_00020240, WALNUT_00020357, WALNUT_00020372, WALNUT_00020545, WALNUT_00020551, WALNUT_00020596, WALNUT_00020769, WALNUT_00020909, WALNUT_00020957, WALNUT_00021251, WALNUT_00021297, WALNUT_00021478, WALNUT_00021610, WALNUT_00021759, WALNUT_00022233, WALNUT_00022355, WALNUT_00022419, WALNUT_00022446, WALNUT_00022583, WALNUT_00022663,
WALNUT_00022763, WALNUT_00023347, WALNUT_00023768, WALNUT_00023778, WALNUT_00023871, WALNUT_00023987, WALNUT_00024047, WALNUT_00024058, WALNUT_00024233, WALNUT_00024411, WALNUT_00024445, WALNUT_00024574, WALNUT_00024667, WALNUT_00025661, WALNUT_00025930, WALNUT_00026041, WALNUT_00026098, WALNUT_00026258, WALNUT_00026288, WALNUT_00026433, WALNUT_00026577, WALNUT_00026738, WALNUT_00026743, WALNUT_00026766, WALNUT_00026879,
WALNUT_00026895, WALNUT_00026935, WALNUT_00027029, WALNUT_00027072, WALNUT_00027321, WALNUT_00027388, WALNUT_00027955, WALNUT_00027989, WALNUT_00028334, WALNUT_00028554, WALNUT_00028877, WALNUT_00028891, WALNUT_00028901, WALNUT_00029022, WALNUT_00029201, WALNUT_00029224, WALNUT_00029317, WALNUT_00029509, WALNUT_00029639, WALNUT_00029993, WALNUT_00030042, WALNUT_00030060, WALNUT_00030291, WALNUT_00030298, WALNUT_00030808,
WALNUT_00031344, WALNUT_00031397, WALNUT_00031600, WALNUT_00032389
